Organism: Seonamhaeicola aphaedonensis. Proteins placed by automatic annotation (unreviewed entries).

Sub-pathway: CMP-3-deoxy-D-manno-octulosonate from 3-deoxy-D-manno-octulosonate and CTP
Step 1 of 1: 3-deoxy-manno-octulosonate cytidylyltransferase (EC 2.7.7.38). Genes: kdsB (DFQ02_10295, A0A3D9HII6)
  3-deoxy-alpha-D-manno-oct-2-ulosonate + CTP = CMP-3-deoxy-beta-D-manno-octulosonate + diphosphate [RHEA:23448]

Pathway: CMP-3-deoxy-D-manno-octulosonate biosynthesis (nucleotide-sugar biosynthesis) in Seonamhaeicola aphaedonensis.
